# Ether lipid metabolism - Cavenderia fasciculata (cellular slime mold)
KEGG pathway dfa00565
Organism: Cavenderia fasciculata (cellular slime mold) (Eukaryotes > Protists > Amoebozoa > Dictyostelia)
Genes are placed on KEGG's reference pathway by orthology. The organism may not use every step.
Class: Metabolism > Lipid metabolism

Reactions
O-1-Alk-1-enyl-2-acyl-sn-glycero-3-phosphoethanolamine => 1-(1-Alkenyl)-sn-glycero-3-phosphoethanolamine. O-1-Alk-1-enyl-2-acyl-sn-glycero-3-phosphoethanolamine + H2O <=> 1-(1-Alkenyl)-sn-glycero-3-phosphoethanolamine + Carboxylate (R07379, EC 3.1.1.4). Catalysed by phospholipase B1, membrane-associated: DFA_12052.
O-1-Alk-1-enyl-2-acyl-sn-glycero-3-phosphoethanolamine => 1-Alkenyl-2-acylglycerol. O-1-Alk-1-enyl-2-acyl-sn-glycero-3-phosphoethanolamine + H2O <=> 1-Alkenyl-2-acylglycerol + Ethanolamine phosphate (R07381, EC 3.1.4.3). Catalysed by phospholipase C: DFA_00818.
O-1-Alk-1-enyl-2-acyl-sn-glycero-3-phosphoethanolamine <=> 1-Alkenyl-2-acylglycerol. O-1-Alk-1-enyl-2-acyl-sn-glycero-3-phosphoethanolamine + CMP <=> 1-Alkenyl-2-acylglycerol + CDP-ethanolamine (R07384, EC 2.7.8.1). Catalysed by ethanolaminephosphotransferase: captB (DFA_11931), captC (DFA_04737), captA (DFA_08153), captD (DFA_03034).
O-1-Alk-1-enyl-2-acyl-sn-glycero-3-phosphoethanolamine => 2-Acyl-1-(1-alkenyl)-sn-glycero-3-phosphate. O-1-Alk-1-enyl-2-acyl-sn-glycero-3-phosphoethanolamine + H2O <=> 2-Acyl-1-(1-alkenyl)-sn-glycero-3-phosphate + Ethanolamine (R07385, EC 3.1.4.4). Catalysed by phospholipase D1/2: pldB (DFA_08480), pldA (DFA_08300), pldC (DFA_10706).
2-Acetyl-1-alkyl-sn-glycero-3-phosphocholine => 1-Organyl-2-lyso-sn-glycero-3-phosphocholine. 2-Acetyl-1-alkyl-sn-glycero-3-phosphocholine + H2O <=> 1-Organyl-2-lyso-sn-glycero-3-phosphocholine + Acetate (R04452, EC 3.1.1.47). Catalysed by platelet-activating factor acetylhydrolase IB subunit alpha: lis1 (DFA_02775).
1-Organyl-2-lyso-sn-glycero-3-phosphocholine => 2-Acetyl-1-alkyl-sn-glycero-3-phosphocholine. Acetyl-CoA + 1-Organyl-2-lyso-sn-glycero-3-phosphocholine <=> CoA + 2-Acetyl-1-alkyl-sn-glycero-3-phosphocholine (R03437, EC 2.3.1.67). Catalysed by lysophospholipid acyltransferase: DFA_08541.
1-Radyl-2-acyl-sn-glycero-3-phosphocholine => 1-Organyl-2-lyso-sn-glycero-3-phosphocholine. 1-Radyl-2-acyl-sn-glycero-3-phosphocholine + H2O <=> 1-Organyl-2-lyso-sn-glycero-3-phosphocholine + Carboxylate (R07387, EC 3.1.1.4). Catalysed by phospholipase B1, membrane-associated: DFA_12052.
1-Alkyl-2-acylglycerol => 1-Alkyl-2-acylglycerophosphoethanolamine. CDP-ethanolamine + 1-Alkyl-2-acylglycerol <=> CMP + 1-Alkyl-2-acylglycerophosphoethanolamine (R06364, EC 2.7.8.1). Catalysed by ethanolaminephosphotransferase: captB, captC, captA, captD.
1-Alkyl-2-acylglycerophosphoethanolamine => O-1-Alk-1-enyl-2-acyl-sn-glycero-3-phosphoethanolamine. 1-Alkyl-2-acylglycerophosphoethanolamine + 2 Ferrocytochrome b5 + Oxygen + 2 H+ <=> O-1-Alk-1-enyl-2-acyl-sn-glycero-3-phosphoethanolamine + 2 Ferricytochrome b5 + 2 H2O (R04571, EC 1.14.19.77). Catalysed by plasmanylethanolamine desaturase: DFA_02722.
Acylglycerone phosphate => O-Alkylglycerone phosphate. Acylglycerone phosphate + Long-chain alcohol <=> O-Alkylglycerone phosphate + Long-chain acid anion (R04311, EC 2.5.1.26). Catalysed by alkyldihydroxyacetonephosphate synthase: agps (DFA_09003).
